EMBL GEMs Nonlabens sediminis NBRC 100970: Nitrogen metabolism
Organism: Nonlabens sediminis NBRC 100970
6 reactions and 4 genes.
The model file names no subsystems; reactions are grouped by the subsystem or pathway that their identifiers have in BiGG, VMH, KEGG or MetaCyc, so a group may be only a fragment of its pathway.

reaction | equation | compartment | EC | gene rule | PMID
ALLTN: Allantoinase | Allantoin + H2O => Allantoate + H+ | cytosol | 3.5.2.5 | WP_085775191.1 or WP_085775620.1 | -
GLYCL_2: GLYCL 2 | CO2 + 5,10-Methylenetetrahydrofolate + NADH + Ammonium => Glycine + NAD+ + 5,6,7,8-Tetrahydrofolate | cytosol | 2.1.2.10 | WP_042279364.1 | -
H2CO3D: Carboxylic acid dissociation | CO2 + H2O <=> Carbonic acid | cytosol | - | WP_042279042.1 | -
NTRIR3pp: Nitrite Reductase (Ubiquinole-8, periplasm) | 3 Ubiquinol-8 [cytosol] + 2 H+ [periplasm] + Nitrite [periplasm] => 3 Ubiquinone-8 [cytosol] + 2 H2O [periplasm] + Ammonium [periplasm] | several | - | - | -
NTRIR4pp: Nitrite Reductase (Menaquinole-8, periplasm) | 3 Menaquinol 8 [cytosol] + 2 H+ [periplasm] + Nitrite [periplasm] => 3 Menaquinone 8 [cytosol] + 2 H2O [periplasm] + Ammonium [periplasm] | several | - | - | -
UGLYCH: Ureidoglycolate hydrolase | 2 H+ + H2O + (-)-Ureidoglycolate => CO2 + Glyoxylate + 2 Ammonium | cytosol | 3.5.3.19 | - | -

Genes: WP_085775191.1, WP_085775620.1, WP_042279364.1, WP_042279042.1